One subsystem of EMBL GEMs Haloechinothrix alba DSM 45207, a genome-scale metabolic model of Haloechinothrix alba DSM 45207: 6 reactions and 5 genes.
The model file names no subsystems; reactions are grouped by the subsystem or pathway that their identifiers have in BiGG, VMH, KEGG or MetaCyc, so a group may be only a fragment of its pathway.

1. Arginase, EC 3.5.3.1
   L-Arginine + H2O -> Urea + L Ornithine  (cytosol)
   Genes: WP_089302113.1

2. Ornithine transaminase, EC 2.6.1.13
   2-Oxoglutarate + L Ornithine -> L-Glutamate + L-Glutamate 5-semialdehyde  (cytosol)
   Genes: WP_089301254.1

3. Dihydroxy acid dehydratase  2 3 dihydroxy 3 methylpentanoate
   (R)-2,3-Dihydroxy-3-methylpentanoate -> H2O + R 2 Oxo 3 methylpentanoate  (cytosol)

4. Isoleucine dehydrogenase, EC 1.4.1.20, 1.4.1.9
   H2O + L-Isoleucine + Nicotinamide adenine dinucleotide <-> H+ + Nicotinamide adenine dinucleotide - reduced + Ammonium + R 2 Oxo 3 methylpentanoate  (cytosol)
   Genes: WP_089301538.1

5. Imidazolonepropionase, EC 3.5.2, 3.5.2.7
   H2O + 4-Imidazolone-5-propanoate -> N-Formimidoyl-L-glutamate  (cytosol)
   Genes: WP_089303157.1

6. Tryptophanase  L cysteine, EC 4.4.1.1, 4.4.1.28, 4.4.1.8
   L-Cysteine + H2O -> H+ + Hydrogen sulfide + Ammonium + Pyruvate  (cytosol)
   Genes: WP_089300892.1

Genes: WP_089302113.1, WP_089301538.1, WP_089303157.1, WP_089301254.1, WP_089300892.1

Subsystem: Amino acids and related molecules